One subsystem of 16bestgem Dictyota dichotoma MALE, a genome-scale metabolic model of Dictyota dichotoma: 21 reactions and 20 genes.

reaction | equation | compartment | EC | gene rule | PMID
RXN-17850 | an N-terminal-L-methionyl-L-asparaginyl-[protein] + acetyl-CoA → an N-terminal-Nα-acetyl-L-methionyl-L-asparaginyl-[protein] + CoA + H+ | cytosol | - | D_dichotoma_M_contig83_19103_1 | -
RXN-17851 | an N-terminal-L-methionyl-L-glutaminyl-[protein] + acetyl-CoA → an N-terminal Nα-acetyl-L-methionyl-L-glutaminyl-[protein] + CoA + H+ | cytosol | - | D_dichotoma_M_contig83_19103_1 | -
RXN-17852 | an N-terminal-L-methionyl-L-aspartyl-[protein] + acetyl-CoA → an N-terminal-Nα-acetyl-L-methionyl-L-aspartyl-[protein] + CoA + H+ | cytosol | - | D_dichotoma_M_contig83_19103_1 | -
RXN-17853 | an N-terminal-L-methionyl-L-glutamyl-[protein] + acetyl-CoA → an N-terminal Nα-acetyl-L-methionyl-L-glutamyl-[protein] + CoA + H+ | cytosol | - | D_dichotoma_M_contig83_19103_1 | -
RXN-17854 | acetyl-CoA + an N-terminal-L-methionyl-L-leucyl-[protein] → H+ + an N-terminal Nα-acetyl-L-methionyl-L-leucyl-[protein] + CoA | cytosol | - | (D_dichotoma_M_contig159_4083_1) or (D_dichotoma_M_contig820_19029_1) or (D_dichotoma_M_contig1104_913_1) or (D_dichotoma_M_contig369_12379_1) or (D_dichotoma_M_contig1055_517_1) or (D_dichotoma_M_contig83_19103_1) | -
RXN-17855 | acetyl-CoA + an N-terminal-L-methionyl-L-isoleucyl-[protein] → an N-terminal Nα-acetyl-L-methionyl-L-isoleucyl-[protein] + CoA + H+ | cytosol | - | (D_dichotoma_M_contig1104_913_1) or (D_dichotoma_M_contig820_19029_1) or (D_dichotoma_M_contig1055_517_1) or (D_dichotoma_M_contig83_19103_1) | -
RXN-17856 | acetyl-CoA + an N-terminal-L-methionyl-L-phenylalanyl-[protein] → an N-terminal Nα-acetyl-L-methionyl-L-phenylalanyl-[protein] + CoA + H+ | cytosol | - | (D_dichotoma_M_contig159_4083_1) or (D_dichotoma_M_contig820_19029_1) or (D_dichotoma_M_contig1104_913_1) or (D_dichotoma_M_contig369_12379_1) or (D_dichotoma_M_contig1055_517_1) or (D_dichotoma_M_contig83_19103_1) | -
RXN-17857 | acetyl-CoA + an N-terminal-L-methionyl-L-tryptophyl-[protein] → an N-terminal Nα-acetyl-L-methionyl-L-tryptophyl-[protein] + CoA + H+ | cytosol | - | (D_dichotoma_M_contig1104_913_1) or (D_dichotoma_M_contig820_19029_1) or (D_dichotoma_M_contig1055_517_1) or (D_dichotoma_M_contig83_19103_1) | -
RXN-17858 | acetyl-CoA + an N-terminal-L-methionyl-L-tyrosyl-[protein] → an N-terminal Nα-acetyl-L-methionyl-L-tyrosyl-[protein] + CoA + H+ | cytosol | - | (D_dichotoma_M_contig159_4083_1) or (D_dichotoma_M_contig820_19029_1) or (D_dichotoma_M_contig1104_913_1) or (D_dichotoma_M_contig369_12379_1) or (D_dichotoma_M_contig1055_517_1) or (D_dichotoma_M_contig83_19103_1) | -
RXN-17873 | an N-terminal-L-methionyl-L-alanyl-[protein] + H2O → an N-terminal L-alanyl-[protein] + L-methionine | cytosol | - | (D_dichotoma_M_contig358_12058_1) or (D_dichotoma_M_contig997_20566_1) or (D_dichotoma_M_contig773_18587_1) or (D_dichotoma_M_contig36_12135_1) or (D_dichotoma_M_contig627_17170_1) or (D_dichotoma_M_contig160_4190_1) or (D_dichotoma_M_contig4772_14822_1) or (D_dichotoma_M_contig30_10398_1) or (D_dichotoma_M_contig13_2314_1) or (D_dichotoma_M_contig431_13912_1) or (D_dichotoma_M_contig160_4190_1 and D_dichotoma_M_contig358_12058_1) or (D_dichotoma_M_contig1238_1880_1 and D_dichotoma_M_contig1238_1883_1) or (D_dichotoma_M_contig1254_1984_1) | -
RXN-17860 | acetyl-CoA + an N-terminal L-alanyl-[protein] → an N-terminal N-acetyl-L-alanyl-[protein] + CoA + H+ | cytosol | - | (D_dichotoma_M_contig820_19029_1) or (D_dichotoma_M_contig1328_2515_1) or (D_dichotoma_M_contig820_19029_1 and D_dichotoma_M_contig1328_2515_1) | -
RXN-17874 | an N-terminal-L-methionyl-L-cysteinyl-[protein] + H2O → an N-terminal L-cysteinyl-[protein] + L-methionine | cytosol | - | (D_dichotoma_M_contig773_18587_1) or (D_dichotoma_M_contig13_2314_1) or (D_dichotoma_M_contig36_12135_1) or (D_dichotoma_M_contig30_10398_1) or (D_dichotoma_M_contig997_20566_1) or (D_dichotoma_M_contig160_4190_1) or (D_dichotoma_M_contig358_12058_1) or (D_dichotoma_M_contig4772_14822_1) or (D_dichotoma_M_contig627_17170_1) or (D_dichotoma_M_contig431_13912_1) or (D_dichotoma_M_contig160_4190_1 and D_dichotoma_M_contig358_12058_1) or (D_dichotoma_M_contig1238_1880_1 and D_dichotoma_M_contig1238_1883_1) or (D_dichotoma_M_contig1254_1984_1) | -
RXN-17861 | acetyl-CoA + an N-terminal L-cysteinyl-[protein] → an N-terminal Nα-acetyl-L-cysteinyl-[protein] + CoA + H+ | cytosol | - | (D_dichotoma_M_contig1328_2515_1) or (D_dichotoma_M_contig820_19029_1) or (D_dichotoma_M_contig820_19029_1 and D_dichotoma_M_contig1328_2515_1) | -
RXN-17875 | an N-terminal-L-methionyl-glycyl-[protein] + H2O → an N-terminal glycyl-[protein] + L-methionine | cytosol | - | (D_dichotoma_M_contig13_2314_1) or (D_dichotoma_M_contig431_13912_1) or (D_dichotoma_M_contig36_12135_1) or (D_dichotoma_M_contig160_4190_1 and D_dichotoma_M_contig358_12058_1) or (D_dichotoma_M_contig627_17170_1) or (D_dichotoma_M_contig997_20566_1) or (D_dichotoma_M_contig358_12058_1) or (D_dichotoma_M_contig30_10398_1) or (D_dichotoma_M_contig773_18587_1) or (D_dichotoma_M_contig160_4190_1) or (D_dichotoma_M_contig4772_14822_1) or (D_dichotoma_M_contig1238_1880_1 and D_dichotoma_M_contig1238_1883_1) or (D_dichotoma_M_contig1254_1984_1) | -
RXN-17862 | acetyl-CoA + an N-terminal glycyl-[protein] → an N-terminal Nα-acetyl-glycyl-[protein] + CoA + H+ | cytosol | - | (D_dichotoma_M_contig820_19029_1) or (D_dichotoma_M_contig1328_2515_1) or (D_dichotoma_M_contig820_19029_1 and D_dichotoma_M_contig1328_2515_1) | -
RXN-17876 | an N-terminal-L-methionyl-L-seryl-[protein] + H2O → an N-terminal L-seryl-[protein] + L-methionine | cytosol | - | (D_dichotoma_M_contig358_12058_1) or (D_dichotoma_M_contig997_20566_1) or (D_dichotoma_M_contig627_17170_1) or (D_dichotoma_M_contig36_12135_1) or (D_dichotoma_M_contig160_4190_1) or (D_dichotoma_M_contig773_18587_1) or (D_dichotoma_M_contig431_13912_1) or (D_dichotoma_M_contig4772_14822_1) or (D_dichotoma_M_contig13_2314_1) or (D_dichotoma_M_contig30_10398_1) or (D_dichotoma_M_contig1238_1880_1 and D_dichotoma_M_contig1238_1883_1) or (D_dichotoma_M_contig1254_1984_1) or (D_dichotoma_M_contig160_4190_1 and D_dichotoma_M_contig358_12058_1) | -
RXN-17863 | acetyl-CoA + an N-terminal L-seryl-[protein] → an N-terminal Nα-acetyl-L-seryl-[protein] + CoA + H+ | cytosol | - | (D_dichotoma_M_contig820_19029_1) or (D_dichotoma_M_contig1328_2515_1) or (D_dichotoma_M_contig820_19029_1 and D_dichotoma_M_contig1328_2515_1) | -
RXN-17877 | an N-terminal-L-methionyl-L-threonyl-[protein] + H2O → an N-terminal L-threonyl-[protein] + L-methionine | cytosol | - | (D_dichotoma_M_contig160_4190_1) or (D_dichotoma_M_contig36_12135_1) or (D_dichotoma_M_contig358_12058_1) or (D_dichotoma_M_contig13_2314_1) or (D_dichotoma_M_contig431_13912_1) or (D_dichotoma_M_contig160_4190_1 and D_dichotoma_M_contig358_12058_1) or (D_dichotoma_M_contig627_17170_1) or (D_dichotoma_M_contig30_10398_1) or (D_dichotoma_M_contig4772_14822_1) or (D_dichotoma_M_contig997_20566_1) or (D_dichotoma_M_contig773_18587_1) or (D_dichotoma_M_contig1238_1880_1 and D_dichotoma_M_contig1238_1883_1) or (D_dichotoma_M_contig1254_1984_1) | -
RXN-17864 | acetyl-CoA + an N-terminal L-threonyl-[protein] → an N-terminal Nα-acetyl-L-threonyl-[protein] + CoA + H+ | cytosol | - | (D_dichotoma_M_contig820_19029_1) or (D_dichotoma_M_contig1328_2515_1) or (D_dichotoma_M_contig820_19029_1 and D_dichotoma_M_contig1328_2515_1) | -
RXN-17878 | an N-terminal-L-methionyl-L-valyl-[protein] + H2O → an N-terminal L-valyl-[protein] + L-methionine | cytosol | - | (D_dichotoma_M_contig773_18587_1) or (D_dichotoma_M_contig13_2314_1) or (D_dichotoma_M_contig36_12135_1) or (D_dichotoma_M_contig30_10398_1) or (D_dichotoma_M_contig997_20566_1) or (D_dichotoma_M_contig160_4190_1) or (D_dichotoma_M_contig358_12058_1) or (D_dichotoma_M_contig4772_14822_1) or (D_dichotoma_M_contig627_17170_1) or (D_dichotoma_M_contig431_13912_1) or (D_dichotoma_M_contig160_4190_1 and D_dichotoma_M_contig358_12058_1) or (D_dichotoma_M_contig1238_1880_1 and D_dichotoma_M_contig1238_1883_1) or (D_dichotoma_M_contig1254_1984_1) | -
RXN-17859 | acetyl-CoA + an N-terminal L-valyl-[protein] → an N-terminal Nα-acetyl-L-valyl-[protein] + CoA + H+ | cytosol | - | (D_dichotoma_M_contig820_19029_1) or (D_dichotoma_M_contig1328_2515_1) or (D_dichotoma_M_contig820_19029_1 and D_dichotoma_M_contig1328_2515_1) | -

Genes: D_dichotoma_M_contig83_19103_1, D_dichotoma_M_contig159_4083_1, D_dichotoma_M_contig820_19029_1, D_dichotoma_M_contig1104_913_1, D_dichotoma_M_contig369_12379_1, D_dichotoma_M_contig1055_517_1, D_dichotoma_M_contig1328_2515_1, D_dichotoma_M_contig358_12058_1, D_dichotoma_M_contig997_20566_1, D_dichotoma_M_contig773_18587_1, D_dichotoma_M_contig36_12135_1, D_dichotoma_M_contig627_17170_1, D_dichotoma_M_contig160_4190_1, D_dichotoma_M_contig4772_14822_1, D_dichotoma_M_contig30_10398_1, D_dichotoma_M_contig13_2314_1, D_dichotoma_M_contig431_13912_1, D_dichotoma_M_contig1238_1880_1, D_dichotoma_M_contig1238_1883_1, D_dichotoma_M_contig1254_1984_1

Subsystem: Ac/N-end rule pathway